Glutathione metabolism in unclassified Clostridiales 2 (metagenomic species pangenome msp_1037)
Subsystem of Gut microbiome atlas model msp_1037, a genome-scale metabolic model of unclassified Clostridiales 2 (metagenomic species pangenome msp_1037). It holds 7 reactions.
The model file names no subsystems; reactions are grouped by the subsystem or pathway that their identifiers have in BiGG, VMH, KEGG or MetaCyc, so a group may be only a fragment of its pathway.

1. 5-Oxoproline amidohydrolase (ATP-hydrolysing) (rxn00186), EC 3.5.2.9
   2 H2O + ATP + 5-Oxoproline => ADP + Phosphate + L-Glutamate + H+  (cytosol)

2. L-Glutamate:L-cysteine gamma-ligase (ADP-forming) (rxn00646), EC 6.3.2.2
   ATP + L-Glutamate + L-Cysteine => ADP + Phosphate + H+ + gamma-Glutamylcysteine  (cytosol)

3. gamma-L-Glutamyl-L-cysteine:glycine ligase (ADP-forming) (rxn00351), EC 6.3.2.3
   ATP + Glycine + gamma-Glutamylcysteine => ADP + Phosphate + GSH + H+  (cytosol)

4. Glutathione:hydrogen-peroxide oxidoreductase (rxn00205), EC 1.11.1.9
   H2O2 + 2 GSH => 2 H2O + Oxidized glutathione  (cytosol)

5. membrane alanyl aminopeptidase (rxn00650), EC 3.4.11.2, 3.4.11.1, 3.4.11.23, 3.4.13.3
   H2O + Cys-Gly <=> Glycine + L-Cysteine  (cytosol)

6. 2'-deoxyribonucleoside-diphosphate:tryparedoxin-disulfide (rxn12053), EC 1.17.4.1
   H2O + 2'-Deoxyribonucleoside diphosphate + Tryparedoxin disulfide => 2 H+ + Ribonucleoside diphosphate + Tryparedoxin  (cytosol)

7. 2'-deoxyribonucleoside-diphosphate:trypanothione-disulfide (rxn12054), EC 1.17.4.1
   TSH + Ribonucleoside diphosphate => H2O + TSST + 2'-Deoxyribonucleoside diphosphate  (cytosol)